MapMan bin: RNA biosynthesis > RNA polymerase II-dependent transcription > transcription co-activation > TFIId complex > component TAF14
Species: Prasinoderma coloniale
Database: MapMan bin assignment (PLAZA 5.0)
Identifier: 15.3.4.2.9
Parent bin: RNA biosynthesis > RNA polymerase II-dependent transcription > transcription co-activation > TFIId complex

Genes assigned to this bin (1):
- PRCOL_00005988
